Taurine and hypotaurine metabolism - Streptomyces rectiverticillatus
KEGG pathway srk00430
Organism: Streptomyces rectiverticillatus (Prokaryotes > Bacteria > Actinomycetota > Streptomyces)
Genes are placed on KEGG's reference pathway by orthology. The organism may not use every step.
Class: Metabolism > Metabolism of other amino acids

Phosphate acetyltransferase-acetate kinase pathway, acetyl-CoA => acetate (module M00579, complete in this genome)
1. Acetyl-CoA <=> Acetyl phosphate. Acetyl-CoA + Orthophosphate <=> CoA + Acetyl phosphate (R00230, EC 2.3.1.8). Catalysed by phosphate acetyltransferase: FGW37_22840.
2. Acetyl phosphate <=> Acetate. ATP + Acetate <=> ADP + Acetyl phosphate (R00315, EC 2.7.2.1). Catalysed by acetate kinase: FGW37_22835.

Further reactions
- 2-Oxoglutarate + Taurine => L-Glutamate + Sulfoacetaldehyde. Taurine + 2-Oxoglutarate <=> Sulfoacetaldehyde + L-Glutamate (R01684, EC 2.6.1.55). Catalysed by taurine---2-oxoglutarate transaminase: FGW37_15370.
- L-Glutamate => 2-Oxoglutarate. L-Glutamate + NAD+ + H2O <=> 2-Oxoglutarate + Ammonia + NADH + H+ (R00243, EC 1.4.1.2). Catalysed by glutamate dehydrogenase: FGW37_12465.
- Taurine => 5-L-Glutamyl-taurine. (5-L-Glutamyl)-peptide + Taurine <=> Peptide + 5-L-Glutamyl-taurine (R01687, EC 2.3.2.2). Catalysed by gamma-glutamyltranspeptidase / glutathione hydrolase: ggt (FGW37_26295), FGW37_26345.
- L-Alanine <=> Pyruvate. L-Alanine + NAD+ + H2O <=> Pyruvate + Ammonia + NADH + H+ (R00396, EC 1.4.1.1). Catalysed by alanine dehydrogenase: ald (FGW37_07405).

Compounds on the reference map, across all species
Pyruvate; Acetyl-CoA; L-Glutamate; 2-Oxoglutarate; Acetate; L-Alanine; Acetaldehyde; Sulfite; L-Cysteine; Acetyl phosphate; Taurine; L-Cysteate; Hypotaurine; Sulfoacetaldehyde; 3-Sulfino-L-alanine; Cysteamine; Taurocyamine; N-Phosphotaurocyamine; Taurocholate; 2-Hydroxyethanesulfonate; 5-L-Glutamyl-taurine; Aminoacetaldehyde; Sulfoacetate; Sulfoacetyl-CoA

Modules complete in this genome
- Phosphate acetyltransferase-acetate kinase pathway, acetyl-CoA => acetate (M00579)

Related pathways
- Cysteine and methionine metabolism; Cyanoamino acid metabolism; Glutathione metabolism; Pyruvate metabolism; Sulfur metabolism
